Circadian rhythm - fly - Monopterus albus (swamp eel)
KEGG pathway malb04711
Organism: Monopterus albus (swamp eel) (Eukaryotes > Animals > Fishes > other Teleostei)
Genes are placed on KEGG's reference pathway by orthology. The organism may not use every step.
Class: Organismal Systems > Environmental adaptation

[Interactions and regulation (reference wiring, genes placed by orthology)]
  csnk1e/109974648 [CSNK1E] changes state to csnk1e/109974648 [CSNK1E].
  csnk1e/109974648 [CSNK1E] changes state to csnk1e/109974648 [CSNK1E].
  csnk1e/109974648 [CSNK1E] inhibits the complex of bmal1a + clockb/109961996 [CLOCK].

[Genes]
  clockb (109958403): circadian locomoter output cycles protein kaput-like isoform X1 [K02223; EC 2.3.1.48]
  109961996: circadian locomoter output cycles protein kaput-like isoform X1 [K02223; EC 2.3.1.48]
  bmal1a (109962516): aryl hydrocarbon receptor nuclear translocator-like protein 1 [K02296]
  gsk3ba (109965436): glycogen synthase kinase-3 beta isoform X1 [K03083; EC 2.7.11.26]
  csnk1e (109971855): casein kinase I-like isoform X1 [K08960; EC 2.7.11.1]
  109974648: casein kinase I [K08960; EC 2.7.11.1]
  atxn2 (109956632): ataxin-2 isoform X1 [K23625]
  atxn2l (109967554): ataxin-2-like protein [K23625]
  109973619: LOW QUALITY PROTEIN: ataxin-2-like protein [K23625]
  lsm12b (109969577): protein LSM12 [K23643]
